One subsystem of Gut microbiome atlas model msp_1183, a genome-scale metabolic model of unclassified Lachnoclostridium (metagenomic species pangenome msp_1183): 3 reactions.
The model file names no subsystems; reactions are grouped by the subsystem or pathway that their identifiers have in BiGG, VMH, KEGG or MetaCyc, so a group may be only a fragment of its pathway.

1. 3'-Phospho-5'-adenylyl sulfate 3'(2')-phosphohydrolase, EC 3.1.3.7
   H2O + 3-phosphoadenylylsulfate → Phosphate + H+ + APS  (cytosol)

2. Sulfur:oxygen oxidoreductase, EC 1.13.11.18
   H2O + O2 + S → H+ + Sulfite  (cytosol)

3. Sulfite:oxygen oxidoreductase, EC 1.8.3.1
   H2O + O2 + Sulfite → H2O2 + Sulfate + H+  (cytosol)

Subsystem: Sulfur metabolism